UMP biosynthesis via de novo pathway in Epilithonimonas hispanica

Class: Pyrimidine metabolism. Proteins placed by automatic annotation (unreviewed entries).

Sub-pathway: (S)-dihydroorotate from bicarbonate
Step 1 of 3: carbamoyl-phosphate synthase (glutamine-hydrolyzing) (EC 6.3.5.5); glutaminase (EC 3.5.1.2). Genes: carA (DRF58_09230, A0A3D9CXM2)
  hydrogencarbonate + L-glutamine + 2 ATP + H2O = carbamoyl phosphate + L-glutamate + 2 ADP + phosphate + 2 H(+) [RHEA:18633]
  L-glutamine + H2O = L-glutamate + NH4(+) [RHEA:15889]
Step 1 of 3: carbamoyl-phosphate synthase (glutamine-hydrolyzing) (EC 6.3.5.5); carbamoyl-phosphate synthase (ammonia) (EC 6.3.4.16). Genes: carB (DRF58_09235, A0A3D9CXN2)
  hydrogencarbonate + L-glutamine + 2 ATP + H2O = carbamoyl phosphate + L-glutamate + 2 ADP + phosphate + 2 H(+) [RHEA:18633]
  hydrogencarbonate + NH4(+) + 2 ATP = carbamoyl phosphate + 2 ADP + phosphate + 2 H(+) [RHEA:18029]
Step 2 of 3: aspartate carbamoyltransferase (EC 2.1.3.2). Genes: pyrB (DRF58_09225, A0A3D9CXR3)
  carbamoyl phosphate + L-aspartate = N-carbamoyl-L-aspartate + phosphate + H(+) [RHEA:20013]

Sub-pathway: orotate from (S)-dihydroorotate (quinone route)
Step 1 of 1: dihydroorotate dehydrogenase (quinone) (EC 1.3.5.2). Genes: pyrD (DRF58_12360, A0A3D9CU56)
  (S)-dihydroorotate + a quinone = orotate + a quinol [RHEA:30187]

Sub-pathway: UMP from orotate
Step 1 of 2: orotate phosphoribosyltransferase (EC 2.4.2.10). Genes: pyrE (DRF58_09620, A0A3D9CXJ9)
  orotidine 5'-phosphate + diphosphate = orotate + 5-phospho-alpha-D-ribose 1-diphosphate [RHEA:10380]
